Asparagine biosynthesis III

Organism: Nelumbo nucifera
Source: Plant Reactome R-NNU-1119354; GO: L-asparagine biosynthetic process (GO:0070981)

Inferred computationally, by protein orthology, from the curated rice pathway; names of forms and residue numbers follow that pathway's proteins.

Parent pathway: Amino acid biosynthesis

Steps (the source gives no order):

Step 1. Formation of L-Asn catalyzed by asparagine synthase
Inputs: L-Gln + L-Asp + ATP + H2O
Outputs: PPi + L-Glu + L-Asn + AMP
Compartment: cytosol
Catalysed by: asparagine synthetase, asparagine synthase (glutamine-hydrolyzing) activity (EC 6.3.5.4)
Where:
  L-Gln = L-glutamine zwitterion
  L-Asp = L-aspartate(1-)
  L-Glu = L-glutamate(1-)
  L-Asn = L-asparagine zwitterion
  asparagine synthetase = any of Homologues of asparagine synthetase, NNU_04470-RA
  Homologues of asparagine synthetase = any of NNU_12619-RA, NNU_13097-RA, NNU_21785-RA
Follows, from another pathway: Aspartate aminotransferase (in Aspartate biosynthesis I)

Step 2. Aspartate--ammonia ligase
Inputs: L-Asp + NH3 + ATP
Outputs: PPi + L-Asn + AMP
Compartment: cytosol
Catalysed by: asparagine synthetase, aspartate-ammonia ligase activity (EC 6.3.1.1)

Members (4): NNU_04470-RA, NNU_12619-RA, NNU_13097-RA, NNU_21785-RA